# RNA biosynthesis > DNA-dependent RNA polymerase (Pol) complexes > Pol IV catalytic components

Organism: Daucus carota
Source: MapMan bin assignment (PLAZA 5.0)

RNA biosynthesis > DNA-dependent RNA polymerase (Pol) complexes > Pol IV catalytic components > subunit 1 (1):
DCAR_006765

RNA biosynthesis > DNA-dependent RNA polymerase (Pol) complexes > Pol IV catalytic components > subunit 2 (2):
- DCAR_003109
- DCAR_009948

Identifier: 15.1.4
Parent bin: RNA biosynthesis > DNA-dependent RNA polymerase (Pol) complexes
Child terms with annotated genes: RNA biosynthesis > DNA-dependent RNA polymerase (Pol) complexes > Pol IV catalytic components > subunit 1 (1); RNA biosynthesis > DNA-dependent RNA polymerase (Pol) complexes > Pol IV catalytic components > subunit 2 (2)
